Organism: Dissulfurispira thermophila T55J, genome GCF_014701235.1 (Other_Bacteria); 1 of 17 orthologous groups of one pathway present.

- Ycf37, Photosystem I assembly protein Ycf37, contains TPR repeats (COG5714): JTV28_RS03145 (WP_203473171.1, 208 aa)
Not found in this genome: PsaA (COG5701), PsaB (COG5702), PsaC (COG5703), PsaD (COG5704), PsaE (COG5705), PsaF (COG5706), PsaI (COG5707), PsaJ (COG5708), PsaK (COG5709), PsaL (COG5710), PsaM (COG5711), Ycf4 (COG5712), Ycf3 (COG5713), Ycf33 (COG5715), LHCA5 (COG5743), PsaX (COG5745)

Pathway or system: Photosystem I.
